Organism: Buttiauxella 3AFRM03, genome GCF_003675305.1 (Gammaproteobacteria); 6 of 8 orthologous groups of one pathway present.

- UbiE, Ubiquinone/menaquinone biosynthesis C-methylase UbiE/MenG (COG2226): D8682_RS04530 (WP_121813632.1, 271 aa), D8682_RS05170 (WP_064545874.1, 247 aa), D8682_RS08150 (WP_121813999.1, 245 aa), D8682_RS08310 (WP_064548512.1, 252 aa), D8682_RS10895 (WP_074388609.1, 255 aa), D8682_RS10910 (WP_121814261.1, 255 aa), D8682_RS14495 (WP_064541465.1, 251 aa), D8682_RS25195 (WP_121815464.1, 163 aa)
- BioF, 7-keto-8-aminopelargonate synthetase (COG0156; EC 2.3.1.47): D8682_RS08315 (WP_121814016.1, 383 aa), D8682_RS15140 (WP_121814614.1, 398 aa)
  6-carboxyhexanoyl-[ACP] + L-alanine + H(+) = (8S)-8-amino-7-oxononanoate + holo-[ACP] + CO2
- BioA, Adenosylmethionine-8-amino-7-oxononanoate aminotransferase (COG0161; EC 2.6.1.62): D8682_RS08325 (WP_121814017.1, 429 aa)
  (8S)-8-amino-7-oxononanoate + S-adenosyl-L-methionine = S-adenosyl-4-methylsulfanyl-2-oxobutanoate + (7R,8S)-7,8-diammoniononanoate
- BioD, Dethiobiotin synthetase (COG0132; EC 6.3.3.3): D8682_RS08305 (WP_121814015.1, 227 aa), D8682_RS26210 (WP_121815571.1, 231 aa)
  (7R,8S)-7,8-diammoniononanoate + CO2 + ATP = (4R,5S)-dethiobiotin + ADP + phosphate + 3 H(+)
- BioB, Biotin synthase (COG0502; EC 2.8.1.6): D8682_RS08320 (WP_064548515.1, 346 aa)
  (4R,5S)-dethiobiotin + (sulfur carrier)-SH + 2 reduced [2Fe-2S]-[ferredoxin] + 2 S-adenosyl-L-methionine = (sulfur carrier)-H + biotin + 2 5'-deoxyadenosine + 2 L-methionine + 2 oxidized [2Fe-2S]-[ferredoxin]
- BirA2, Biotin-protein ligase (COG0340; EC 6.3.4.15): D8682_RS14375 (WP_121814556.1, 320 aa)
  biotin + L-lysyl-[protein] + ATP = N(6)-biotinyl-L-lysyl-[protein] + AMP + diphosphate + H(+)
Not found in this genome: CypX (COG2124), BioW (COG1424)

Pathway or system: Biotin biosynthesis.
